Pathway: Fatty acid degradation - Amycolatopsis japonica
KEGG pathway aja00071
Organism: Amycolatopsis japonica (Prokaryotes > Bacteria > Actinomycetota > Amycolatopsis)
Derived from the reference map by orthology, which does not show that the pathway is active here.
Class: Metabolism > Lipid metabolism

[beta-Oxidation (module M00087, complete in this genome)]
1) Palmitoyl-CoA => trans-Hexadec-2-enoyl-CoA. Palmitoyl-CoA + FAD <=> trans-Hexadec-2-enoyl-CoA + FADH2 (R01279, EC 1.3.3.6, 1.3.8.7, 1.3.8.8). Catalysed by acyl-CoA oxidase: AJAP_04575; acyl-CoA dehydrogenase: AJAP_03110, AJAP_05465, AJAP_24285, AJAP_24490, AJAP_31305; long-chain-acyl-CoA dehydrogenase: AJAP_26620.
2) trans-Hexadec-2-enoyl-CoA <=> (S)-3-Hydroxyhexadecanoyl-CoA. (S)-3-Hydroxyhexadecanoyl-CoA <=> trans-Hexadec-2-enoyl-CoA + H2O (R04738, EC 4.2.1.17). Catalysed by enoyl-CoA hydratase: AJAP_07805, AJAP_36900; 3-hydroxyacyl-CoA dehydrogenase / enoyl-CoA hydratase / 3-hydroxybutyryl-CoA epimerase: AJAP_05490.
3) (S)-3-Hydroxyhexadecanoyl-CoA <=> 3-Oxopalmitoyl-CoA. (S)-3-Hydroxyhexadecanoyl-CoA + NAD+ <=> 3-Oxopalmitoyl-CoA + NADH + H+ (R04737, EC 1.1.1.35). Catalysed by 3-hydroxyacyl-CoA dehydrogenase / enoyl-CoA hydratase / 3-hydroxybutyryl-CoA epimerase: AJAP_05490.
4) 3-Oxopalmitoyl-CoA <=> Tetradecanoyl-CoA + Acetyl-CoA. Tetradecanoyl-CoA + Acetyl-CoA <=> CoA + 3-Oxopalmitoyl-CoA (R03991, EC 2.3.1.16). Catalysed by acetyl-CoA acyltransferase: phbA (AJAP_19795), AJAP_25740, atoB (AJAP_26190), AJAP_26310, AJAP_33145.
5) Tetradecanoyl-CoA => trans-Tetradec-2-enoyl-CoA. Tetradecanoyl-CoA + FAD <=> trans-Tetradec-2-enoyl-CoA + FADH2 (R03990, EC 1.3.3.6, 1.3.8.7, 1.3.8.8). Catalysed by acyl-CoA oxidase: AJAP_04575; acyl-CoA dehydrogenase: AJAP_03110, AJAP_05465, AJAP_24285, AJAP_24490, AJAP_31305; long-chain-acyl-CoA dehydrogenase: AJAP_26620.
6) trans-Tetradec-2-enoyl-CoA <=> (S)-3-Hydroxytetradecanoyl-CoA. (S)-3-Hydroxytetradecanoyl-CoA <=> trans-Tetradec-2-enoyl-CoA + H2O (R04740, EC 4.2.1.17). Catalysed by enoyl-CoA hydratase: AJAP_07805, AJAP_36900; 3-hydroxyacyl-CoA dehydrogenase / enoyl-CoA hydratase / 3-hydroxybutyryl-CoA epimerase: AJAP_05490.
7) (S)-3-Hydroxytetradecanoyl-CoA <=> 3-Oxotetradecanoyl-CoA. (S)-3-Hydroxytetradecanoyl-CoA + NAD+ <=> 3-Oxotetradecanoyl-CoA + NADH (R04739, EC 1.1.1.35). Catalysed by 3-hydroxyacyl-CoA dehydrogenase / enoyl-CoA hydratase / 3-hydroxybutyryl-CoA epimerase: AJAP_05490.
8) 3-Oxotetradecanoyl-CoA <=> Lauroyl-CoA + Acetyl-CoA. Lauroyl-CoA + Acetyl-CoA <=> CoA + 3-Oxotetradecanoyl-CoA (R03858, EC 2.3.1.16). Catalysed by acetyl-CoA acyltransferase: phbA, AJAP_25740, atoB, AJAP_26310, AJAP_33145.
9) Lauroyl-CoA => 2-trans-Dodecenoyl-CoA. Lauroyl-CoA + FAD <=> 2-trans-Dodecenoyl-CoA + FADH2 (R03857, EC 1.3.3.6, 1.3.8.7, 1.3.8.8). Catalysed by acyl-CoA oxidase: AJAP_04575; acyl-CoA dehydrogenase: AJAP_03110, AJAP_05465, AJAP_24285, AJAP_24490, AJAP_31305; long-chain-acyl-CoA dehydrogenase: AJAP_26620.
10) 2-trans-Dodecenoyl-CoA <=> (S)-3-Hydroxydodecanoyl-CoA. (S)-3-Hydroxydodecanoyl-CoA <=> 2-trans-Dodecenoyl-CoA + H2O (R04170, EC 4.2.1.17). Catalysed by enoyl-CoA hydratase: AJAP_07805, AJAP_36900; 3-hydroxyacyl-CoA dehydrogenase / enoyl-CoA hydratase / 3-hydroxybutyryl-CoA epimerase: AJAP_05490.
11) (S)-3-Hydroxydodecanoyl-CoA <=> 3-Oxododecanoyl-CoA. (S)-3-Hydroxydodecanoyl-CoA + NAD+ <=> 3-Oxododecanoyl-CoA + NADH + H+ (R04741, EC 1.1.1.35). Catalysed by 3-hydroxyacyl-CoA dehydrogenase / enoyl-CoA hydratase / 3-hydroxybutyryl-CoA epimerase: AJAP_05490.
12) 3-Oxododecanoyl-CoA <=> Decanoyl-CoA + Acetyl-CoA. Decanoyl-CoA + Acetyl-CoA <=> CoA + 3-Oxododecanoyl-CoA (R04742, EC 2.3.1.16). Catalysed by acetyl-CoA acyltransferase: phbA, AJAP_25740, atoB, AJAP_26310, AJAP_33145.
13) Decanoyl-CoA => trans-Dec-2-enoyl-CoA. Decanoyl-CoA + FAD <=> trans-Dec-2-enoyl-CoA + FADH2 (R04754, EC 1.3.3.6, 1.3.8.7, 1.3.8.8). Catalysed by acyl-CoA oxidase: AJAP_04575; acyl-CoA dehydrogenase: AJAP_03110, AJAP_05465, AJAP_24285, AJAP_24490, AJAP_31305; long-chain-acyl-CoA dehydrogenase: AJAP_26620.
14) trans-Dec-2-enoyl-CoA <=> (S)-Hydroxydecanoyl-CoA. (S)-Hydroxydecanoyl-CoA <=> trans-Dec-2-enoyl-CoA + H2O (R04744, EC 4.2.1.17). Catalysed by enoyl-CoA hydratase: AJAP_07805, AJAP_36900; 3-hydroxyacyl-CoA dehydrogenase / enoyl-CoA hydratase / 3-hydroxybutyryl-CoA epimerase: AJAP_05490.
15) (S)-Hydroxydecanoyl-CoA <=> 3-Oxodecanoyl-CoA. Reaction R04743. No gene is listed for this step.
16) 3-Oxodecanoyl-CoA <=> Octanoyl-CoA + Acetyl-CoA. Octanoyl-CoA + Acetyl-CoA <=> CoA + 3-Oxodecanoyl-CoA (R03778, EC 2.3.1.16). Catalysed by acetyl-CoA acyltransferase: phbA, AJAP_25740, atoB, AJAP_26310, AJAP_33145.
17) Octanoyl-CoA => trans-Oct-2-enoyl-CoA. Octanoyl-CoA + FAD <=> trans-Oct-2-enoyl-CoA + FADH2 (R03777, EC 1.3.3.6, 1.3.8.7, 1.3.8.8). Catalysed by acyl-CoA oxidase: AJAP_04575; acyl-CoA dehydrogenase: AJAP_03110, AJAP_05465, AJAP_24285, AJAP_24490, AJAP_31305; long-chain-acyl-CoA dehydrogenase: AJAP_26620.
18) trans-Oct-2-enoyl-CoA <=> (S)-3-Hydroxyoctanoyl-CoA. (S)-3-Hydroxyoctanoyl-CoA <=> trans-Oct-2-enoyl-CoA + H2O (R04746, EC 4.2.1.17). Catalysed by enoyl-CoA hydratase: AJAP_07805, AJAP_36900; 3-hydroxyacyl-CoA dehydrogenase / enoyl-CoA hydratase / 3-hydroxybutyryl-CoA epimerase: AJAP_05490.
19) (S)-3-Hydroxyoctanoyl-CoA <=> 3-Oxooctanoyl-CoA. (S)-3-Hydroxyoctanoyl-CoA + NAD+ <=> 3-Oxooctanoyl-CoA + NADH + H+ (R04745, EC 1.1.1.35). Catalysed by 3-hydroxyacyl-CoA dehydrogenase / enoyl-CoA hydratase / 3-hydroxybutyryl-CoA epimerase: AJAP_05490.
20) 3-Oxooctanoyl-CoA <=> Hexanoyl-CoA + Acetyl-CoA. Hexanoyl-CoA + Acetyl-CoA <=> CoA + 3-Oxooctanoyl-CoA (R04747, EC 2.3.1.16). Catalysed by acetyl-CoA acyltransferase: phbA, AJAP_25740, atoB, AJAP_26310, AJAP_33145.
21) Hexanoyl-CoA => trans-Hex-2-enoyl-CoA. Hexanoyl-CoA + FAD <=> trans-Hex-2-enoyl-CoA + FADH2 (R04751, EC 1.3.3.6, 1.3.8.7, 1.3.8.8). Catalysed by acyl-CoA oxidase: AJAP_04575; acyl-CoA dehydrogenase: AJAP_03110, AJAP_05465, AJAP_24285, AJAP_24490, AJAP_31305; long-chain-acyl-CoA dehydrogenase: AJAP_26620.
22) trans-Hex-2-enoyl-CoA <=> (S)-Hydroxyhexanoyl-CoA. (S)-Hydroxyhexanoyl-CoA <=> trans-Hex-2-enoyl-CoA + H2O (R04749, EC 4.2.1.17). Catalysed by enoyl-CoA hydratase: AJAP_07805, AJAP_36900; 3-hydroxyacyl-CoA dehydrogenase / enoyl-CoA hydratase / 3-hydroxybutyryl-CoA epimerase: AJAP_05490.
23) (S)-Hydroxyhexanoyl-CoA <=> 3-Oxohexanoyl-CoA. (S)-Hydroxyhexanoyl-CoA + NAD+ <=> 3-Oxohexanoyl-CoA + NADH + H+ (R04748, EC 1.1.1.35). Catalysed by 3-hydroxyacyl-CoA dehydrogenase / enoyl-CoA hydratase / 3-hydroxybutyryl-CoA epimerase: AJAP_05490.
24) 3-Oxohexanoyl-CoA <=> Butanoyl-CoA + Acetyl-CoA. Acetyl-CoA + Butanoyl-CoA <=> CoA + 3-Oxohexanoyl-CoA (R01177, EC 2.3.1.16, 2.3.1.9). Catalysed by acetyl-CoA C-acetyltransferase: paaJ (AJAP_04440), fadA (AJAP_05485), AJAP_07625, AJAP_26170, fadI (AJAP_41580), atoB, AJAP_26310; acetyl-CoA acyltransferase: phbA, AJAP_25740, atoB, AJAP_26310, AJAP_33145.
25) Butanoyl-CoA => Crotonoyl-CoA. Butanoyl-CoA + FAD <=> FADH2 + Crotonoyl-CoA (R01175, EC 1.3.3.6, 1.3.8.7). Catalysed by acyl-CoA oxidase: AJAP_04575; acyl-CoA dehydrogenase: AJAP_03110, AJAP_05465, AJAP_24285, AJAP_24490, AJAP_31305.
26) Crotonoyl-CoA <=> (S)-3-Hydroxybutanoyl-CoA. (S)-3-Hydroxybutanoyl-CoA <=> Crotonoyl-CoA + H2O (R03026, EC 4.2.1.17). Catalysed by enoyl-CoA hydratase: AJAP_07805, AJAP_36900; 3-hydroxyacyl-CoA dehydrogenase / enoyl-CoA hydratase / 3-hydroxybutyryl-CoA epimerase: AJAP_05490.
27) (S)-3-Hydroxybutanoyl-CoA <=> Acetoacetyl-CoA. (S)-3-Hydroxybutanoyl-CoA + NAD+ <=> Acetoacetyl-CoA + NADH + H+ (R01975, EC 1.1.1.35). Catalysed by 3-hydroxyacyl-CoA dehydrogenase / enoyl-CoA hydratase / 3-hydroxybutyryl-CoA epimerase: AJAP_05490.
28) Acetoacetyl-CoA <=> Acetyl-CoA. 2 Acetyl-CoA <=> CoA + Acetoacetyl-CoA (R00238, EC 2.3.1.16, 2.3.1.9). Catalysed by acetyl-CoA C-acetyltransferase: paaJ, fadA, AJAP_07625, AJAP_26170, fadI, atoB, AJAP_26310; acetyl-CoA acyltransferase: phbA, AJAP_25740, atoB, AJAP_26310, AJAP_33145.

[Further reactions]
Hexadecanoic acid <=> Palmitoyl-CoA. ATP + Hexadecanoic acid + CoA <=> AMP + Palmitoyl-CoA + Diphosphate (R01280, EC 6.2.1.3). Catalysed by long-chain-fatty-acid---CoA ligase: AJAP_10505, bfmM (AJAP_12400), AJAP_24385, AJAP_26155, fadD15 (AJAP_26780), AJAP_34660, AJAP_37245.
(S)-3-Hydroxybutanoyl-CoA <=> (R)-3-Hydroxybutanoyl-CoA (R03276, EC 5.1.2.3). Catalysed by 3-hydroxyacyl-CoA dehydrogenase / enoyl-CoA hydratase / 3-hydroxybutyryl-CoA epimerase: AJAP_05490.
Glutaryl-CoA => Crotonoyl-CoA. Glutaryl-CoA + FAD <=> FADH2 + Crotonoyl-CoA + CO2 (R02487, EC 1.3.8.6). Catalysed by glutaryl-CoA dehydrogenase: AJAP_11195.
Primary alcohol <=> Aldehyde. Primary alcohol + NAD+ <=> Aldehyde + NADH + H+ (R00623, EC 1.1.1.1). Catalysed by S-(hydroxymethyl)glutathione dehydrogenase / alcohol dehydrogenase: AJAP_28605; alcohol dehydrogenase, propanol-preferring: AJAP_03155.
Aldehyde <=> Fatty acid. Aldehyde + NAD+ + H2O <=> Fatty acid + NADH + H+ (R00631, EC 1.2.1.3). Catalysed by aldehyde dehydrogenase (NAD+): AJAP_18250, geoB1 (AJAP_18610), geoB2 (AJAP_28515), AJAP_35150.
Fatty acid => omega-Hydroxy fatty acid. Fatty acid + Oxygen + 2 Reduced rubredoxin + 2 H+ <=> omega-Hydroxy fatty acid + 2 Oxidized rubredoxin + H2O (R01347, EC 1.14.15.3). Catalysed by alkane 1-monooxygenase: AJAP_12590, AJAP_17505.
Oxidized rubredoxin => Reduced rubredoxin. 2 Reduced rubredoxin + NAD+ + H+ <=> 2 Oxidized rubredoxin + NADH (R02000, EC 1.18.1.3). Catalysed by 3-phenylpropionate/trans-cinnamate dioxygenase ferredoxin reductase component: AJAP_09195, andAa (AJAP_22905), thcD (AJAP_37605).
Reduced rubredoxin + Alkane => Primary alcohol + Oxidized rubredoxin. Alkane + 2 Reduced rubredoxin + Oxygen + 2 H+ <=> 2 Oxidized rubredoxin + Primary alcohol + H2O (R02281, EC 1.14.15.3). Catalysed by alkane 1-monooxygenase: AJAP_12590, AJAP_17505.

[Other genes on the map]
AJAP_28310: Acyl-coenzyme

[Modules complete in this genome]
beta-Oxidation, acyl-CoA synthesis (M00086)
beta-Oxidation (M00087)
